Peptidoglycan biosynthesis in Leptospira noumeaensis

Class: Cell wall biogenesis. Proteins placed by automatic annotation (unreviewed entries).

Member: D-alanine--D-alanine ligase (EC 6.3.2.4). Genes: ddl (EHQ24_17180, A0A4R9HZB3)
  2 D-alanine + ATP = D-alanyl-D-alanine + ADP + phosphate + H(+) [RHEA:11224]
Member: UDP-N-acetylmuramate dehydrogenase (EC 1.3.1.98). Genes: murB (EHQ24_10790, A0A4R9IA13)
  UDP-N-acetyl-alpha-D-muramate + NADP(+) = UDP-N-acetyl-3-O-(1-carboxyvinyl)-alpha-D-glucosamine + NADPH + H(+) [RHEA:12248]
Member: glutamate racemase (EC 5.1.1.3). Genes: murI (EHQ24_02275, A0A4R9IG66)
  L-glutamate = D-glutamate [RHEA:12813]
Member: UDP-N-acetylmuramoyl-L-alanine--D-glutamate ligase (EC 6.3.2.9). Genes: murD (EHQ24_06060, A0A4R9IDG7)
  UDP-N-acetyl-alpha-D-muramoyl-L-alanine + D-glutamate + ATP = UDP-N-acetyl-alpha-D-muramoyl-L-alanyl-D-glutamate + ADP + phosphate + H(+) [RHEA:16429]
Member: UDP-N-acetylglucosamine 1-carboxyvinyltransferase (EC 2.5.1.7). Genes: murA (EHQ24_02505, A0A4R9IH62)
  phosphoenolpyruvate + UDP-N-acetyl-alpha-D-glucosamine = UDP-N-acetyl-3-O-(1-carboxyvinyl)-alpha-D-glucosamine + phosphate [RHEA:18681]
Member: UDP-N-acetylmuramate--L-alanine ligase (EC 6.3.2.8). Genes: murC (EHQ24_03260, A0A4R9IEP9)
  UDP-N-acetyl-alpha-D-muramate + L-alanine + ATP = UDP-N-acetyl-alpha-D-muramoyl-L-alanine + ADP + phosphate + H(+) [RHEA:23372]
Member: UDP-N-acetylmuramoyl-L-alanyl-D-glutamate--2,6-diaminopimelate ligase (EC 6.3.2.13). Genes: murE (EHQ24_03240, A0A4R9IGC0)
  UDP-N-acetyl-alpha-D-muramoyl-L-alanyl-D-glutamate + meso-2,6-diaminopimelate + ATP = UDP-N-acetyl-alpha-D-muramoyl-L-alanyl-gamma-D-glutamyl-meso-2,6-diaminopimelate + ADP + phosphate + H(+) [RHEA:23676]
Member: UDP-N-acetylmuramoyl-tripeptide--D-alanyl-D-alanine ligase (EC 6.3.2.10). Genes: murF (EHQ24_03275, A0A4R9IFN6)
  D-alanyl-D-alanine + UDP-N-acetyl-alpha-D-muramoyl-L-alanyl-gamma-D-glutamyl-meso-2,6-diaminopimelate + ATP = UDP-N-acetyl-alpha-D-muramoyl-L-alanyl-gamma-D-glutamyl-meso-2,6-diaminopimeloyl-D-alanyl-D-alanine + ADP + phosphate + H(+) [RHEA:28374]
Member: phospho-N-acetylmuramoyl-pentapeptide-transferase (EC 2.7.8.13). Genes: mraY (EHQ24_03245, A0A4R9IEM6)
  UDP-N-acetyl-alpha-D-muramoyl-L-alanyl-gamma-D-glutamyl-meso-2,6-diaminopimeloyl-D-alanyl-D-alanine + di-trans,octa-cis-undecaprenyl phosphate = di-trans,octa-cis-undecaprenyl diphospho-N-acetyl-alpha-D-muramoyl-L-alanyl-D-glutamyl-meso-2,6-diaminopimeloyl-D-alanyl-D-alanine + UMP [RHEA:28386]
Member: undecaprenyldiphospho-muramoylpentapeptide beta-N-acetylglucosaminyltransferase (EC 2.4.1.227). Genes: murG (EHQ24_03255, A0A4R9IEB7)
  di-trans,octa-cis-undecaprenyl diphospho-N-acetyl-alpha-D-muramoyl-L-alanyl-D-glutamyl-meso-2,6-diaminopimeloyl-D-alanyl-D-alanine + UDP-N-acetyl-alpha-D-glucosamine = di-trans,octa-cis-undecaprenyl diphospho-[N-acetyl-alpha-D-glucosaminyl-(1->4)]-N-acetyl-alpha-D-muramoyl-L-alanyl-D-glutamyl-meso-2,6-diaminopimeloyl-D-alanyl-D-alanine + UDP + H(+) [RHEA:31227]
Other members. Genes: EHQ24_10730 (A0A4R9I8T8), murJ (EHQ24_01410, A0A4R9IHE7)
